UTP and CTP de novo biosynthesis

Organism: Physcomitrella patens
Source: MossCyc enzyme list, placed on PMN pathways by enzyme name (computationally predicted pathway/genome database)

Reactions in order:
1. ATP + UMP => ADP + UDP (EC 2.7.4.22, 2.7.4.14; RXN-12002)
   enzyme: UMP kinase, encoded by Pp3c20_22890, Pp3c21_16350, Pp3c11_9650, Pp3c2_32010, Pp3c23_10070, Pp3c1_4090, Pp3c15_3780, Pp3c9_4500
2. ATP + UDP => ADP + UTP (EC 2.7.4.6; UDPKIN-RXN)
   no enzyme is linked to this step in the database
3. ATP + UTP + L-glutamine + H2O => 2 H+ + ADP + phosphate + CTP + L-glutamate (EC 6.3.4.2; CTPSYN-RXN)
   enzyme: CTP synthetase, encoded by Pp3c13_18710, Pp3c3_13060, Pp3c12_20560

Genes (11): Pp3c20_22890, Pp3c21_16350, Pp3c11_9650, Pp3c2_32010, Pp3c23_10070, Pp3c1_4090, Pp3c15_3780, Pp3c9_4500, Pp3c13_18710, Pp3c3_13060, Pp3c12_20560

Identifier: PWY-7176
Pathway class: Pyrimidine Ribonucleotide De Novo Biosynthesis
Part of: superpathway of pyrimidine deoxyribonucleotides de novo biosynthesis; superpathway of pyrimidine ribonucleosides salvage; superpathway of pyrimidine ribonucleotides de novo biosynthesis; superpathway of pyrimidine nucleobases salvage
Linked pathways: UMP -> pyrimidine nucleobases salvage I -> UMP biosynthesis I; CTP -> pyrimidine deoxyribonucleotides de novo biosynthesis I
Evidence in the reference record: experimental

Summary (from the reference record of this pathway):
General Background Pyrimidine and purine nucleotides are found in all living organisms. They are essential components of nucleic acids, and play a crucial role in growth, development and reproduction, as well as in a large number of essential metabolic progressions such as interconversions from sugars to polysaccharides, glycoproteins and phospholipids [PMID 9576794, 12369616, 16024685, 16669783]. The de novo pyrimidine nucleotide biosynthetic pathway (see UMP biosynthesis I) converts hydrogencarbonate, L-glutamine, L-aspartate and 5-phospho-α-D-ribose 1-diphosphate (PRPP) to UMP (UMP). This pathway appears to be one of the most ancient biochemical pathways as it is evolutionary conserved in all species. UMP is subsequently converted to other pyrimidines, as described in this pathway. About This Pathway The de novo biosynthesis of pyrimidine nucleotides starts with UMP, and proceeds via UDP to UTP. CTP is only formed de novo by deamination of UTP. The first enzyme of the pathway, UMP kinase, catalyzes the phosphorylation of UMP to form UDP. The eukaryotic enzyme also catalyzes the phosphorylation of CMP to CDP, and was thus named UMP/CMP kinase [PMID 15604701]. The next enzyme in the pathway, nucleoside diphosphate kinase (NDK), catalyzes a reaction in which the terminal phosphate of a nucleoside-triphosphate is transferred to a nucleoside-diphosphate - in this case, the transfer of a phosphate from the purine ATP to the pyrimidine UDP, forming UTP. The enzyme has a broad substrate specificity, and is involved in the biosynthesis of several nucleoside-triphosphates, including formation of CTP from CDP. In the plant Arabidopsis thaliana the enzyme is encoded by a small gene family and has been demonstrated to mediate polar auxin transport [PMID 15927941] and interact with other proteins conferring stress tolerance [PMID 12506203]. Interconversion between thymidine and cytidine nucleotides is made possible by the glutamine (or ammonia)-dependent enzyme CTP synthase.
